A KEGG organism pathway
Organism: Nipponia nippon (crested ibis) (Eukaryotes > Animals > Birds > other Neoaves)
Genes are placed on KEGG's reference pathway by orthology. The organism may not use every step.

[Genes]
POLR2B (104021208): DNA-directed RNA polymerase II subunit RPB2 [K03010; EC 2.7.7.6]
POLR2C (104017463): DNA-directed RNA polymerase II subunit RPB3 [K03011]
POLR2J (104016142): DNA-directed RNA polymerase II subunit RPB11-a [K03008]
POLR2D (104008601): DNA-directed RNA polymerase II subunit RPB4 [K03012]
POLR2I (104012508): DNA-directed RNA polymerase II subunit RPB9 [K03017]
POLR3B (104020707): DNA-directed RNA polymerase III subunit RPC2 [K03021; EC 2.7.7.6]
POLR3A (104015227): DNA-directed RNA polymerase III subunit RPC1 [K03018; EC 2.7.7.6]
104021099: DNA-directed RNA polymerases I and III subunit RPAC2-like [K03020]
POLR1C (104018668): DNA-directed RNA polymerases I and III subunit RPAC1 [K03027]
POLR3C (104014438): DNA-directed RNA polymerase III subunit RPC3 [K03023]
POLR3D (104019554): DNA-directed RNA polymerase III subunit RPC4 [K03026]
POLR3E (104015055): DNA-directed RNA polymerase III subunit RPC5 isoform X1 [K14721]
POLR3F (104009538): DNA-directed RNA polymerase III subunit RPC6 [K03025]
POLR3G (104016079): LOW QUALITY PROTEIN: DNA-directed RNA polymerase III subunit RPC7 [K03024]
POLR3H (104021645): DNA-directed RNA polymerase III subunit RPC8 isoform X1 [K03022]
CRCP (104016782): DNA-directed RNA polymerase III subunit RPC9 [K25304]
POLR1B (104015809): DNA-directed RNA polymerase I subunit RPA2 [K03002; EC 2.7.7.6]
POLR1A (104018541): DNA-directed RNA polymerase I subunit RPA1 [K02999; EC 2.7.7.6]
POLR1F (104013990): DNA-directed RNA polymerase I subunit RPA43 [K03004]
POLR1E (104012537): DNA-directed RNA polymerase I subunit RPA49 [K03005]
POLR2E (104016255): DNA-directed RNA polymerases I, II, and III subunit RPABC1 [K03013]
POLR2F (104021689): DNA-directed RNA polymerases I, II, and III subunit RPABC2 [K03014]
POLR2H (104015624): DNA-directed RNA polymerases I, II, and III subunit RPABC3 isoform X1 [K03016]
POLR2K (104016438): DNA-directed RNA polymerases I, II, and III subunit RPABC4 [K03009]

Name of this pathway: RNA polymerase - Nipponia nippon (crested ibis)
KEGG pathway nni03020
Class: Genetic Information Processing > Transcription
